Quinolate metabolism in Neogale vison

Class: Secondary metabolite metabolism. Proteins placed by automatic annotation (unreviewed entries).

Member: aminocarboxymuconate-semialdehyde decarboxylase (EC 4.1.1.45). Genes: ACMSD (A0A8C7B5B0)
  (2Z,4Z)-2-amino-3-carboxymuconate 6-semialdehyde + H(+) = 2-aminomuconate 6-semialdehyde + CO2 [RHEA:16557]
